Gluconeogenesis in Lactobacillus xujianguonis

Class: Carbohydrate biosynthesis. Proteins placed by automatic annotation (unreviewed entries).

Member: pyruvate, water dikinase (EC 2.7.9.2). Genes: EJK17_02470 (A0A437SWK9)
  pyruvate + ATP + H2O = phosphoenolpyruvate + AMP + phosphate + 2 H(+) [RHEA:11364]
Member: glucose-6-phosphate isomerase (EC 5.3.1.9). Genes: pgi (EJK17_03395, A0A437SWE2)
  alpha-D-glucose 6-phosphate = beta-D-fructose 6-phosphate [RHEA:11816]
Member: triose-phosphate isomerase (EC 5.3.1.1). Genes: tpiA (EJK17_08425, A0A437STK0)
  D-glyceraldehyde 3-phosphate = dihydroxyacetone phosphate [RHEA:18585]
Member: phosphoenolpyruvate carboxykinase (ATP) (EC 4.1.1.49). Genes: EJK17_08930 (A0A437STF4)
  oxaloacetate + ATP = phosphoenolpyruvate + ADP + CO2 [RHEA:18617]
